Purine and Pyrimidine Biosynthesis in Gordonia sihwensis NBRC 108236
Subsystem of EMBL GEMs Gordonia sihwensis NBRC 108236, a genome-scale metabolic model of Gordonia sihwensis NBRC 108236. It holds 21 reactions and 24 genes.
The model file names no subsystems; reactions are grouped by the subsystem or pathway that their identifiers have in BiGG, VMH, KEGG or MetaCyc, so a group may be only a fragment of its pathway.

1. Adenylosuccinate synthase, EC 6.3.4.4
   L-Aspartate + GTP + IMP -> N6-(1,2-Dicarboxyethyl)-AMP + GDP + 2 H+ + Phosphate  (cytosol)
   Genes: WP_006896143.1

2. Adenylsuccinate lyase, EC 4.3.2.2
   N6-(1,2-Dicarboxyethyl)-AMP <-> AMP + Fumarate  (cytosol)
   Genes: WP_006897312.1

3. Adenylosuccinate lyase, EC 4.3.2.2
   (S)-2-[5-Amino-1-(5-phospho-D-ribosyl)imidazole-4-carboxamido]succinate <-> 5-Amino-1-(5-Phospho-D-ribosyl)imidazole-4-carboxamide + Fumarate  (cytosol)
   Genes: WP_006897312.1

4. Phosphoribosylaminoimidazolecarboxamide formyltransferase, EC 2.1.2.3
   10-Formyltetrahydrofolate + 5-Amino-1-(5-Phospho-D-ribosyl)imidazole-4-carboxamide <-> 5-Formamido-1-(5-phospho-D-ribosyl)imidazole-4-carboxamide + 5,6,7,8-Tetrahydrofolate  (cytosol)
   Genes: WP_006894675.1

5. IMP cyclohydrolase, EC 3.5.4.10
   H2O + IMP <-> 5-Formamido-1-(5-phospho-D-ribosyl)imidazole-4-carboxamide  (cytosol)
   Genes: WP_006894675.1

6. Phosphoribosylglycinamide formyltransferase, EC 2.1.2.2
   10-Formyltetrahydrofolate + N1-(5-Phospho-D-ribosyl)glycinamide <-> N2-Formyl-N1-(5-phospho-D-ribosyl)glycinamide + H+ + 5,6,7,8-Tetrahydrofolate  (cytosol)
   Genes: WP_006894674.1

7. Phosphoribosylformylglycinamidine synthase, EC 6.3.5.3
   ATP + N2-Formyl-N1-(5-phospho-D-ribosyl)glycinamide + L-Glutamine + H2O -> ADP + 2-(Formamido)-N1-(5-phospho-D-ribosyl)acetamidine + L-Glutamate + H+ + Phosphate  (cytosol)
   Genes: WP_006897305.1 and WP_039867123.1

8. Phosphoribosylaminoimidazole synthase, EC 6.3.3.1
   ATP + 2-(Formamido)-N1-(5-phospho-D-ribosyl)acetamidine -> ADP + 5-amino-1-(5-phospho-D-ribosyl)imidazole + 2 H+ + Phosphate  (cytosol)
   Genes: WP_006895737.1

9. Aspartate carbamoyltransferase, EC 2.1.3.2
   L-Aspartate + Carbamoyl phosphate -> N-Carbamoyl-L-aspartate + H+ + Phosphate  (cytosol)
   Genes: WP_006894805.1

10. Dihydroorotase, EC 3.5.2.3
   (S)-Dihydroorotate + H2O <-> N-Carbamoyl-L-aspartate + H+  (cytosol)
   Genes: WP_006894806.1 or WP_006897980.1

11. CTP synthase (glutamine), EC 6.3.4.2
   ATP + L-Glutamine + H2O + UTP -> ADP + CTP + L-Glutamate + 2 H+ + Phosphate  (cytosol)
   Genes: WP_006898314.1

12. Dihydoorotic acid dehydrogenase (quinone8)
   (S)-Dihydroorotate + Ubiquinone-8 -> Orotate + Ubiquinol-8  (cytosol)
   Genes: WP_006894912.1

13. Orotate phosphoribosyltransferase, EC 2.4.2.10
   Orotidine 5'-phosphate + Diphosphate <-> Orotate + 5-Phospho-alpha-D-ribose 1-diphosphate  (cytosol)
   Genes: WP_006896132.1

14. Glutamine phosphoribosyldiphosphate amidotransferase, EC 2.4.2.14
   L-Glutamine + H2O + 5-Phospho-alpha-D-ribose 1-diphosphate -> L-Glutamate + Diphosphate + 5-Phospho-beta-D-ribosylamine  (cytosol)
   Genes: WP_006895377.1 or WP_006895738.1

15. Phosphoribosylglycinamide synthase, EC 6.3.4.13
   ATP + Glycine + 5-Phospho-beta-D-ribosylamine <-> ADP + N1-(5-Phospho-D-ribosyl)glycinamide + H+ + Phosphate  (cytosol)
   Genes: WP_039867749.1

16. GAR transformylase-T, EC 2.1.2.-
   ATP + Formate + N1-(5-Phospho-D-ribosyl)glycinamide -> ADP + N2-Formyl-N1-(5-phospho-D-ribosyl)glycinamide + H+ + Phosphate  (cytosol)
   Genes: WP_006896148.1

17. Dihydroorotic acid (menaquinone-8)
   (S)-Dihydroorotate + Menaquinone 8 -> Menaquinol 8 + Orotate  (cytosol)
   Genes: WP_006894912.1

18. IMP dehydrogenase, EC 1.1.1.205
   H2O + IMP + NAD+ -> H+ + NADH + Xanthosine 5'-phosphate  (cytosol)
   Genes: WP_006895967.1 or (WP_006895068.1 and WP_006897180.1 and WP_039867727.1)

19. GMP synthase, EC 6.3.5.2
   ATP + L-Glutamine + H2O + Xanthosine 5'-phosphate -> AMP + L-Glutamate + GMP + 2 H+ + Diphosphate  (cytosol)
   Genes: WP_006897205.1

20. Orotidine-5'-phosphate decarboxylase, EC 4.1.1.23
   H+ + Orotidine 5'-phosphate -> CO2 + UMP  (cytosol)
   Genes: WP_006894810.1

21. Phosphoribosylaminoimidazolesuccinocarboxamide synthase, EC 6.3.2.6
   5-amino-1-(5-phospho-D-ribosyl)imidazole-4-carboxylate + L-Aspartate + ATP -> (S)-2-[5-Amino-1-(5-phospho-D-ribosyl)imidazole-4-carboxamido]succinate + ADP + H+ + Phosphate  (cytosol)
   Genes: WP_006897311.1

Genes: WP_006897312.1, WP_006896143.1, WP_006894675.1, WP_006894805.1, WP_006898314.1, WP_006894912.1, WP_006894806.1, WP_006897980.1, WP_006894674.1, WP_006896148.1, WP_006895377.1, WP_006895738.1, WP_006897205.1, WP_006895967.1, WP_006895068.1, WP_006897180.1, WP_039867727.1, WP_006894810.1, WP_006896132.1, WP_039867749.1, WP_006895737.1, WP_006897311.1, WP_006897305.1, WP_039867123.1